Menaquinone biosynthesis in Pogonomyrmex barbatus

Class: Quinol/quinone metabolism. Proteins placed by automatic annotation (unreviewed entries).

Other members. Genes: LOC105424495 (A0A6I9WMN2)
